Pyrimidine degradation in Natrononativus amylolyticus CGA73

Genome GCF_024362525.1 (Euryarchaeota); 6 of 7 orthologous groups present.

- SsuD, Pyrimidine monooxygenase RutA (COG2141; EC 1.14.99.46): NMQ11_RS02815 (WP_255169873.1, 318 aa), NMQ11_RS07045 (WP_255170701.1, 340 aa), NMQ11_RS07320 (WP_255170746.1, 334 aa), NMQ11_RS07910 (WP_255166950.1, 334 aa), NMQ11_RS10950 (WP_255168055.1, 321 aa), NMQ11_RS14810 (WP_255169219.1, 342 aa), NMQ11_RS15070 (WP_255169272.1, 284 aa), NMQ11_RS16485 (WP_255171445.1, 330 aa), NMQ11_RS16680 (WP_255171484.1, 326 aa), NMQ11_RS16860 (WP_255171518.1, 329 aa), NMQ11_RS18170 (WP_255171110.1, 449 aa), NMQ11_RS18205 (WP_255171115.1, 328 aa), NMQ11_RS18380 (WP_255171146.1, 324 aa), NMQ11_RS18390 (WP_255171148.1, 348 aa), NMQ11_RS18760 (WP_255171211.1, 324 aa)
- PncA, Ureidoacrylate amidohydrolase (COG1335; EC 3.5.1.110): NMQ11_RS13615 (WP_255168993.1, 196 aa), NMQ11_RS14265 (WP_255169119.1, 193 aa)
- RidA, Enamine deaminase RidA (COG0251; EC 3.5.99.10): NMQ11_RS13815 (WP_255169033.1, 126 aa), NMQ11_RS14980 (WP_255169254.1, 145 aa), NMQ11_RS15760 (WP_255171307.1, 124 aa), NMQ11_RS16585 (WP_255171465.1, 124 aa)
- NfnB, Malonic semialdehyde reductase (COG0778; EC 1.1.1.298): NMQ11_RS04755 (WP_255170258.1, 529 aa)
- YdfG, 3-hydroxy acid dehydrogenase (COG4221; 1.1.1.298;EC 1.1.1.381): NMQ11_RS12235 (WP_255168545.1, 235 aa)
- RutF, NADH-flavin reductase (COG1853; EC 1.5.1.42): NMQ11_RS16700 (WP_255171488.1, 200 aa), NMQ11_RS17475 (WP_255170980.1, 197 aa)
Not found in this genome: UraA (COG2233)
